Organism: Homo sapiens
Evidence: text mining, prediction, high-throughput screens or automatic expansion of pathway diagrams; not curated as such by hand

Text-mined or predicted regulation:
1. Transcription factors without a cited paper, each regulates transcription of [this gene product]: CTCF, EGR1, ETS1, FOS [PAZAR, DoRothEA confidence D]; E2F1 [RegNetwork, TRED, DoRothEA confidence D]

Target: DPH2
Identifier: Q9BQC3
Protein name: 2-(3-amino-3-carboxypropyl)histidine synthase subunit 2